Metabolism of xenobiotics by cytochrome P450 - Fopius arisanus
KEGG pathway fas00980
Organism: Fopius arisanus (Eukaryotes > Animals > Insects > Hymenoptera)
The steps and any description are KEGG's general ones. This genome's genes are matched to them by orthology.
Class: Metabolism > Xenobiotics biodegradation and metabolism

Reactions
  (1R,2S)-Naphthalene 1,2-oxide => (1R)-Hydroxy-(2R)-glutathionyl-1,2-dihydronaphthalene. (1R,2S)-Naphthalene 1,2-oxide + Glutathione <=> (1R)-Hydroxy-(2R)-glutathionyl-1,2-dihydronaphthalene (R07002, EC 2.5.1.18). Catalysed by glutathione S-transferase: 105263008, 105265929, 105265981, 105267103, 105267449, Mgstl (105267597), 105273672, 105273999; prostaglandin-H2 D-isomerase / glutathione transferase: GstS4 (105266713), 105268179, GstS1 (105270610), 105270612.
  1,2-Dihydronaphthalene-1,2-diol => Naphthalene-1,2-diol. 1,2-Dihydronaphthalene-1,2-diol + NADP+ <=> Naphthalene-1,2-diol + NADPH + H+ (R07015, EC 1.3.1.20). Catalysed by dihydrodiol dehydrogenase / D-xylose 1-dehydrogenase (NADP): 105266916.
  (1S,2R)-Naphthalene 1,2-oxide => (1R)-Glutathionyl-(2R)-hydroxy-1,2-dihydronaphthalene. (1S,2R)-Naphthalene 1,2-oxide + Glutathione <=> (1R)-Glutathionyl-(2R)-hydroxy-1,2-dihydronaphthalene (R07003, EC 2.5.1.18). Catalysed by glutathione S-transferase: 105263008, 105265929, 105265981, 105267103, 105267449, Mgstl, 105273672, 105273999; prostaglandin-H2 D-isomerase / glutathione transferase: GstS4, 105268179, GstS1, 105270612.
  (1S,2R)-Naphthalene 1,2-oxide => (1S)-Hydroxy-(2S)-glutathionyl-1,2-dihydronaphthalene. (1S,2R)-Naphthalene 1,2-oxide + Glutathione <=> (1S)-Hydroxy-(2S)-glutathionyl-1,2-dihydronaphthalene (R07004, EC 2.5.1.18). Catalysed by glutathione S-transferase: 105263008, 105265929, 105265981, 105267103, 105267449, Mgstl, 105273672, 105273999; prostaglandin-H2 D-isomerase / glutathione transferase: GstS4, 105268179, GstS1, 105270612.
  1-Nitronaphthalene-7,8-oxide => 1-Nitro-7-hydroxy-8-glutathionyl-7,8-dihydronaphthalene. 1-Nitronaphthalene-7,8-oxide + Glutathione <=> 1-Nitro-7-hydroxy-8-glutathionyl-7,8-dihydronaphthalene (R07023, EC 2.5.1.18). Catalysed by glutathione S-transferase: 105263008, 105265929, 105265981, 105267103, 105267449, Mgstl, 105273672, 105273999; prostaglandin-H2 D-isomerase / glutathione transferase: GstS4, 105268179, GstS1, 105270612.
  1-Nitronaphthalene-7,8-oxide => 1-Nitro-7-glutathionyl-8-hydroxy-7,8-dihydronaphthalene. 1-Nitronaphthalene-7,8-oxide + Glutathione <=> 1-Nitro-7-glutathionyl-8-hydroxy-7,8-dihydronaphthalene (R07024, EC 2.5.1.18). Catalysed by glutathione S-transferase: 105263008, 105265929, 105265981, 105267103, 105267449, Mgstl, 105273672, 105273999; prostaglandin-H2 D-isomerase / glutathione transferase: GstS4, 105268179, GstS1, 105270612.
  1-Nitronaphthalene-5,6-oxide => 1-Nitro-5-hydroxy-6-glutathionyl-5,6-dihydronaphthalene. 1-Nitronaphthalene-5,6-oxide + Glutathione <=> 1-Nitro-5-hydroxy-6-glutathionyl-5,6-dihydronaphthalene (R07025, EC 2.5.1.18). Catalysed by glutathione S-transferase: 105263008, 105265929, 105265981, 105267103, 105267449, Mgstl, 105273672, 105273999; prostaglandin-H2 D-isomerase / glutathione transferase: GstS4, 105268179, GstS1, 105270612.
  1-Nitronaphthalene-5,6-oxide => 1-Nitro-5-glutathionyl-6-hydroxy-5,6-dihydronaphthalene. 1-Nitronaphthalene-5,6-oxide + Glutathione <=> 1-Nitro-5-glutathionyl-6-hydroxy-5,6-dihydronaphthalene (R07026, EC 2.5.1.18). Catalysed by glutathione S-transferase: 105263008, 105265929, 105265981, 105267103, 105267449, Mgstl, 105273672, 105273999; prostaglandin-H2 D-isomerase / glutathione transferase: GstS4, 105268179, GstS1, 105270612.
  Bromobenzene-3,4-oxide => 3,4-Dihydro-3-hydroxy-4-S-glutathionyl bromobenzene. Bromobenzene-3,4-oxide + Glutathione <=> 3,4-Dihydro-3-hydroxy-4-S-glutathionyl bromobenzene (R07069, EC 2.5.1.18). Catalysed by glutathione S-transferase: 105263008, 105265929, 105265981, 105267103, 105267449, Mgstl, 105273672, 105273999; prostaglandin-H2 D-isomerase / glutathione transferase: GstS4, 105268179, GstS1, 105270612.
  Bromobenzene-2,3-oxide => 2,3-Dihydro-2-S-glutathionyl-3-hydroxy bromobenzene. Bromobenzene-2,3-oxide + Glutathione <=> 2,3-Dihydro-2-S-glutathionyl-3-hydroxy bromobenzene (R07070, EC 2.5.1.18). Catalysed by glutathione S-transferase: 105263008, 105265929, 105265981, 105267103, 105267449, Mgstl, 105273672, 105273999; prostaglandin-H2 D-isomerase / glutathione transferase: GstS4, 105268179, GstS1, 105270612.
  Benzo[a]pyrene-7,8-dihydrodiol => 7,8-Dihydro-7-hydroxy-8-S-glutathionyl-benzo[a]pyrene. Benzo[a]pyrene-7,8-dihydrodiol + Glutathione <=> 7,8-Dihydro-7-hydroxy-8-S-glutathionyl-benzo[a]pyrene + H2O (R07084, EC 2.5.1.18). Catalysed by glutathione S-transferase: 105263008, 105265929, 105265981, 105267103, 105267449, Mgstl, 105273672, 105273999; prostaglandin-H2 D-isomerase / glutathione transferase: GstS4, 105268179, GstS1, 105270612.
  Benzo[a]pyrene-4,5-oxide => 4,5-Dihydro-4-hydroxy-5-S-glutathionyl-benzo[a]pyrene. Benzo[a]pyrene-4,5-oxide + Glutathione <=> 4,5-Dihydro-4-hydroxy-5-S-glutathionyl-benzo[a]pyrene (R07083, EC 2.5.1.18). Catalysed by glutathione S-transferase: 105263008, 105265929, 105265981, 105267103, 105267449, Mgstl, 105273672, 105273999; prostaglandin-H2 D-isomerase / glutathione transferase: GstS4, 105268179, GstS1, 105270612.
  2,2-Dichloroacetaldehyde => S-(2,2-Dichloro-1-hydroxy)ethyl glutathione. 2,2-Dichloroacetaldehyde + Glutathione <=> S-(2,2-Dichloro-1-hydroxy)ethyl glutathione (R07091, EC 2.5.1.18). Catalysed by glutathione S-transferase: 105263008, 105265929, 105265981, 105267103, 105267449, Mgstl, 105273672, 105273999; prostaglandin-H2 D-isomerase / glutathione transferase: GstS4, 105268179, GstS1, 105270612.
  1,1-Dichloroethylene epoxide => 2-(S-Glutathionyl)acetyl chloride. 1,1-Dichloroethylene epoxide + Glutathione <=> 2-(S-Glutathionyl)acetyl chloride + Hydrochloric acid (R07092, EC 2.5.1.18). Catalysed by glutathione S-transferase: 105263008, 105265929, 105265981, 105267103, 105267449, Mgstl, 105273672, 105273999; prostaglandin-H2 D-isomerase / glutathione transferase: GstS4, 105268179, GstS1, 105270612.
  2-(S-Glutathionyl)acetyl chloride => 2-(S-Glutathionyl)acetyl glutathione. 2-(S-Glutathionyl)acetyl chloride + Glutathione <=> 2-(S-Glutathionyl)acetyl glutathione + Hydrochloric acid (R07094, EC 2.5.1.18). Catalysed by glutathione S-transferase: 105263008, 105265929, 105265981, 105267103, 105267449, Mgstl, 105273672, 105273999; prostaglandin-H2 D-isomerase / glutathione transferase: GstS4, 105268179, GstS1, 105270612.
  Chloroacetyl chloride => S-(2-Chloroacetyl)glutathione. Chloroacetyl chloride + Glutathione <=> S-(2-Chloroacetyl)glutathione + Hydrochloric acid (R07093, EC 2.5.1.18). Catalysed by glutathione S-transferase: 105263008, 105265929, 105265981, 105267103, 105267449, Mgstl, 105273672, 105273999; prostaglandin-H2 D-isomerase / glutathione transferase: GstS4, 105268179, GstS1, 105270612.
  Chloral hydrate => Trichloroacetate. Chloral hydrate + NAD+ <=> Trichloroacetate + NADH + H+ (R07104, EC 1.2.1.5). Catalysed by aldehyde dehydrogenase (NAD(P)+): Aldh-III (105262666).
  Chloral hydrate => Trichloroethanol. Chloral hydrate + NADH + H+ <=> Trichloroethanol + NAD+ + H2O (R07105, EC 1.1.1.1). Catalysed by S-(hydroxymethyl)glutathione dehydrogenase / alcohol dehydrogenase: Fdh (105265758).
  Trichloroethanol <=> Trichloroethanol glucuronide. Trichloroethanol + UDP-glucuronate <=> Trichloroethanol glucuronide + UDP (R07106, EC 2.4.1.17). Catalysed by glucuronosyltransferase: 105262832, 105263035, 105263036, 105263037, 105263958, 105265614, 105266547, 105270476, 105273853.
  Trichloroethene => S-(1,2-Dichlorovinyl)glutathione. Trichloroethene + Glutathione <=> S-(1,2-Dichlorovinyl)glutathione + Hydrochloric acid (R07100, EC 2.5.1.18). Catalysed by glutathione S-transferase: 105263008, 105265929, 105265981, 105267103, 105267449, Mgstl, 105273672, 105273999; prostaglandin-H2 D-isomerase / glutathione transferase: GstS4, 105268179, GstS1, 105270612.
  2-Bromoacetaldehyde => S-(Formylmethyl)glutathione. 2-Bromoacetaldehyde + Glutathione <=> S-(Formylmethyl)glutathione + Hydrobromic acid (R07116, EC 2.5.1.18). Catalysed by glutathione S-transferase: 105263008, 105265929, 105265981, 105267103, 105267449, Mgstl, 105273672, 105273999; prostaglandin-H2 D-isomerase / glutathione transferase: GstS4, 105268179, GstS1, 105270612.
  1,2-Dibromoethane => Glutathione episulfonium ion. 1,2-Dibromoethane + Glutathione + H+ <=> Glutathione episulfonium ion + 2 Hydrobromic acid (R07113, EC 2.5.1.18). Catalysed by glutathione S-transferase: 105263008, 105265929, 105265981, 105267103, 105267449, Mgstl, 105273672, 105273999; prostaglandin-H2 D-isomerase / glutathione transferase: GstS4, 105268179, GstS1, 105270612.
  Aflatoxin B1-exo-8,9-epoxide => Aflatoxin B1exo-8,9-epoxide-GSH. Aflatoxin B1-exo-8,9-epoxide + Glutathione <=> Aflatoxin B1exo-8,9-epoxide-GSH (R09409, EC 2.5.1.18). Catalysed by glutathione S-transferase: 105263008, 105265929, 105265981, 105267103, 105267449, Mgstl, 105273672, 105273999; prostaglandin-H2 D-isomerase / glutathione transferase: GstS4, 105268179, GstS1, 105270612.
  Links 4-(Methylnitrosamino)-1-(3-pyridyl)-1-butanol and 4-(Methylnitrosamino)-1-(3-pyridyl)-1-butanol glucuronide. 4-(Methylnitrosamino)-1-(3-pyridyl)-1-butanol + UDP-glucuronate <=> 4-(Methylnitrosamino)-1-(3-pyridyl)-1-butanol glucuronide + UDP (R09426, EC 2.4.1.17). Catalysed by glucuronosyltransferase: 105262832, 105263035, 105263036, 105263037, 105263958, 105265614, 105266547, 105270476, 105273853.
  Links 4-(Methylnitrosamino)-1-(3-pyridyl)-1-butanol and NNAL-N-glucuronide. 4-(Methylnitrosamino)-1-(3-pyridyl)-1-butanol + UDP-glucuronate <=> NNAL-N-glucuronide + UDP (R09427, EC 2.4.1.17). Catalysed by glucuronosyltransferase: 105262832, 105263035, 105263036, 105263037, 105263958, 105265614, 105266547, 105270476, 105273853.

Other genes on the map
  gfzf (105269284): glutathione S-transferase 1, isoform
